Organism: Homo sapiens

Predicted complexes listed under this subunit:
- [this subunit], FAM32A [hu.MAP]
- [this subunit], PPWD1, WDR70, FAM32A [hu.MAP3]
- RALYL, [this subunit], WDR70, FAM32A [hu.MAP3]
- RALYL, [this subunit], PPWD1, WDR70, FAM32A [hu.MAP3]

Subunit: CCDC12